One subsystem of EMBL GEMs Deefgea rivuli DSM 18356, a genome-scale metabolic model of Deefgea rivuli DSM 18356: 124 reactions and 42 genes.
The model file names no subsystems; reactions are grouped by the subsystem or pathway that their identifiers have in BiGG, VMH, KEGG or MetaCyc, so a group may be only a fragment of its pathway.

reaction | equation | compartment | EC | gene rule | PMID
3-oxoacyl-[acyl-carrier-protein] reductase (n-C4:0) | Acetoacetyl-ACP + H+ + NADPH <=> (3R)-3-Hydroxyacyl-[acyl-carrier protein] + NADP+ | cytosol | 1.1.1.100 | WP_027467476.1 or WP_027467926.1 | -
3-hydroxyacyl-[acyl-carrier-protein] dehydratase (n-C4:0) | (3R)-3-Hydroxyacyl-[acyl-carrier protein] => But-2-enoyl-[acyl-carrier protein] + H2O | cytosol | 4.2.1.58 | WP_027468080.1 | -
Enoyl-[acyl-carrier-protein] reductase (NADH) (n-C4:0) | But-2-enoyl-[acyl-carrier protein] + H+ + NADH => Butyryl-ACP (n-C4:0ACP) + NAD+ | cytosol | 2.3.1.- | WP_027468247.1 or WP_027469987.1 | -
3-oxoacyl-[acyl-carrier-protein] synthase (n-C6:0) | Butyryl-ACP (n-C4:0ACP) + H+ + Malonyl-[acyl-carrier protein] => 3-Oxohexanoyl-[acyl-carrier protein] + Acyl carrier protein + CO2 | cytosol | 2.3.1.86 | WP_027467924.1 | -
3-oxoacyl-[acyl-carrier-protein] reductase (n-C6:0) | 3-Oxohexanoyl-[acyl-carrier protein] + H+ + NADPH <=> (R)-3-Hydroxyhexanoyl-[acyl-carrier protein] + NADP+ | cytosol | 2.3.1.86 | WP_027467476.1 or WP_027467926.1 | -
3-hydroxyacyl-[acyl-carrier-protein] dehydratase (n-C6:0) | (R)-3-Hydroxyhexanoyl-[acyl-carrier protein] => H2O + Trans-Hex-2-enoyl-[acyl-carrier protein] | cytosol | 4.2.1.59 | WP_027468080.1 | -
Enoyl-[acyl-carrier-protein] reductase (NADH) (n-C6:0) | H+ + NADH + Trans-Hex-2-enoyl-[acyl-carrier protein] => Hexanoyl-ACP (n-C6:0ACP) + NAD+ | cytosol | 2.3.1.- | WP_027468247.1 or WP_027469987.1 | -
3-oxoacyl-[acyl-carrier-protein] synthase (n-C8:0) | H+ + Hexanoyl-ACP (n-C6:0ACP) + Malonyl-[acyl-carrier protein] => 3-Oxooctanoyl-[acyl-carrier protein] + Acyl carrier protein + CO2 | cytosol | 2.3.1.86 | WP_027467924.1 | -
3-oxoacyl-[acyl-carrier-protein] reductase (n-C8:0) | 3-Oxooctanoyl-[acyl-carrier protein] + H+ + NADPH <=> (R)-3-Hydroxyoctanoyl-[acyl-carrier protein] + NADP+ | cytosol | 2.3.1.86 | WP_027467476.1 or WP_027467926.1 | -
3-hydroxyacyl-[acyl-carrier-protein] dehydratase (n-C8:0) | (R)-3-Hydroxyoctanoyl-[acyl-carrier protein] => H2O + Trans-Oct-2-enoyl-[acyl-carrier protein] | cytosol | 4.2.1.59 | WP_027468080.1 | -
Enoyl-[acyl-carrier-protein] reductase (NADH) (n-C8:0) | H+ + NADH + Trans-Oct-2-enoyl-[acyl-carrier protein] => NAD+ + Octanoyl-ACP (n-C8:0ACP) | cytosol | 2.3.1.- | WP_027468247.1 or WP_027469987.1 | -
3-oxoacyl-[acyl-carrier-protein] synthase (n-C10:0) | H+ + Malonyl-[acyl-carrier protein] + Octanoyl-ACP (n-C8:0ACP) => 3-Oxodecanoyl-[acyl-carrier protein] + Acyl carrier protein + CO2 | cytosol | 2.3.1.86 | WP_027467924.1 | -
3-oxoacyl-[acyl-carrier-protein] reductase (n-C10:0) | 3-Oxodecanoyl-[acyl-carrier protein] + H+ + NADPH <=> (R)-3-Hydroxydecanoyl-[acyl-carrier protein] + NADP+ | cytosol | 2.3.1.86 | WP_027467476.1 or WP_027467926.1 | -
3-hydroxyacyl-[acyl-carrier-protein] dehydratase (n-C10:0) | (R)-3-Hydroxydecanoyl-[acyl-carrier protein] => H2O + Trans-Dec-2-enoyl-[acyl-carrier protein] | cytosol | 4.2.1.59 | WP_027468080.1 | -
Enoyl-[acyl-carrier-protein] reductase (NADH) (n-C10:0) | H+ + NADH + Trans-Dec-2-enoyl-[acyl-carrier protein] => Decanoyl-ACP (n-C10:0ACP) + NAD+ | cytosol | 2.3.1.- | WP_027468247.1 or WP_027469987.1 | -
3-oxoacyl-[acyl-carrier-protein] synthase (n-C12:0) | Decanoyl-ACP (n-C10:0ACP) + H+ + Malonyl-[acyl-carrier protein] => 3-Oxododecanoyl-[acyl-carrier protein] + Acyl carrier protein + CO2 | cytosol | 2.3.1.86 | WP_027467924.1 | -
3-oxoacyl-[acyl-carrier-protein] reductase (n-C12:0) | 3-Oxododecanoyl-[acyl-carrier protein] + H+ + NADPH <=> (R)-3-Hydroxydodecanoyl-[acyl-carrier protein] + NADP+ | cytosol | 2.3.1.86 | WP_027467476.1 or WP_027467926.1 | -
3-hydroxyacyl-[acyl-carrier-protein] dehydratase (n-C12:0) | (R)-3-Hydroxydodecanoyl-[acyl-carrier protein] => H2O + Trans-Dodec-2-enoyl-[acyl-carrier protein] | cytosol | 4.2.1.59 | WP_027468080.1 | -
Enoyl-[acyl-carrier-protein] reductase (NADH) (n-C12:0) | H+ + NADH + Trans-Dodec-2-enoyl-[acyl-carrier protein] => Dodecanoyl-ACP (n-C12:0ACP) + NAD+ | cytosol | 2.3.1.- | WP_027468247.1 or WP_027469987.1 | -
3-oxoacyl-[acyl-carrier-protein] synthase (n-C14:0) | Dodecanoyl-ACP (n-C12:0ACP) + H+ + Malonyl-[acyl-carrier protein] => 3-Oxotetradecanoyl-[acyl-carrier protein] + Acyl carrier protein + CO2 | cytosol | 2.3.1.86 | WP_027467924.1 | -
3-oxoacyl-[acyl-carrier-protein] reductase (n-C14:0) | 3-Oxotetradecanoyl-[acyl-carrier protein] + H+ + NADPH <=> (R)-3-Hydroxytetradecanoyl-[acyl-carrier protein] + NADP+ | cytosol | 2.3.1.86 | WP_027467476.1 or WP_027467926.1 | -
3-hydroxyacyl-[acyl-carrier-protein] dehydratase (n-C14:0) | (R)-3-Hydroxytetradecanoyl-[acyl-carrier protein] => H2O + Trans-Tetradec-2-enoyl-[acyl-carrier protein] | cytosol | 4.2.1.59 | WP_027468080.1 | -
Enoyl-[acyl-carrier-protein] reductase (NADH) (n-C14:0) | H+ + NADH + Trans-Tetradec-2-enoyl-[acyl-carrier protein] => Myristoyl-ACP (n-C14:0ACP) + NAD+ | cytosol | 2.3.1.- | WP_027468247.1 or WP_027469987.1 | -
3-oxoacyl-[acyl-carrier-protein] synthase (n-C16:0) | H+ + Malonyl-[acyl-carrier protein] + Myristoyl-ACP (n-C14:0ACP) => 3-Oxohexadecanoyl-[acyl-carrier protein] + Acyl carrier protein + CO2 | cytosol | 2.3.1.86 | WP_027467924.1 | -
3-oxoacyl-[acyl-carrier-protein] reductase (n-C16:0) | 3-Oxohexadecanoyl-[acyl-carrier protein] + H+ + NADPH <=> R-3-hydroxypalmitoyl-[acyl-carrier protein] + NADP+ | cytosol | 2.3.1.86 | WP_027467476.1 or WP_027467926.1 | -
3-hydroxyacyl-[acyl-carrier-protein] dehydratase (n-C16:0) | R-3-hydroxypalmitoyl-[acyl-carrier protein] => H2O + Trans-Hexadec-2-enoyl-[acyl-carrier protein] | cytosol | 4.2.1.59 | WP_027468080.1 | -
Enoyl-[acyl-carrier-protein] reductase (NADH) (n-C16:0) | H+ + NADH + Trans-Hexadec-2-enoyl-[acyl-carrier protein] => NAD+ + Palmitoyl-ACP (n-C16:0ACP) | cytosol | 1.3.1.9 | WP_027468247.1 or WP_027469987.1 | -
3-oxoacyl-[acyl-carrier-protein] synthase (n-C18:0) | H+ + Malonyl-[acyl-carrier protein] + Palmitoyl-ACP (n-C16:0ACP) => 3-Oxooctadecanoyl-[acyl-carrier protein] + Acyl carrier protein + CO2 | cytosol | 2.3.1.41 | WP_027467924.1 | -
3-oxoacyl-[acyl-carrier-protein] reductase (n-C18:0) | 3-Oxooctadecanoyl-[acyl-carrier protein] + H+ + NADPH <=> (R)-3-Hydroxyoctadecanoyl-[acyl-carrier protein] + NADP+ | cytosol | 1.1.1.100 | WP_027467476.1 or WP_027467926.1 | -
3-hydroxyacyl-[acyl-carrier-protein] dehydratase (n-C18:0) | (R)-3-Hydroxyoctadecanoyl-[acyl-carrier protein] => H2O + Trans-octadec-2-enoyl-[acyl-carrier protein] | cytosol | 4.2.1.61 | WP_027468080.1 | -
Enoyl-[acyl-carrier-protein] reductase (NADH) (n-C18:0) | H+ + NADH + Trans-octadec-2-enoyl-[acyl-carrier protein] => NAD+ + Octadecanoyl-ACP (n-C18:0ACP) | cytosol | 1.3.1.9 | WP_027468247.1 or WP_027469987.1 | -
Enoyl-[acyl-carrier-protein] reductase (NADPH) (n-C18:0) | H+ + NADPH + Trans-octadec-2-enoyl-[acyl-carrier protein] => NADP+ + Octadecanoyl-ACP (n-C18:0ACP) | cytosol | 1.3.1.10 | WP_027468247.1 or WP_027469987.1 or WP_035852975.1 | -
Acyl-[acyl-carrier-protein] synthetase (n-C14:0) | Acyl carrier protein + ATP + Tetradecanoate (n-C14:0) => AMP + Myristoyl-ACP (n-C14:0ACP) + Diphosphate | cytosol | 6.2.1.20 | WP_027467459.1 or WP_084282357.1 or (WP_027467925.1 and WP_084282357.1) | -
Acyl-[acyl-carrier-protein] synthetase  (n-C14:1) | Acyl carrier protein + ATP + Tetradecenoate (n-C14:1) => AMP + Diphosphate + Cis-tetradec-7-enoyl-[acyl-carrier protein] (n-C14:1) | cytosol | 6.2.1.20 | WP_027467459.1 or WP_084282357.1 or (WP_027467925.1 and WP_084282357.1) | -
3-oxoacyl-[acyl-carrier-protein] synthase (n-C16:1) | H+ + Malonyl-[acyl-carrier protein] + Cis-tetradec-7-enoyl-[acyl-carrier protein] (n-C14:1) => 3-oxo-cis-palm-9-eoyl-[acyl-carrier protein] + Acyl carrier protein + CO2 | cytosol | 2.3.1.41 | WP_027467924.1 | -
3-oxoacyl-[acyl-carrier-protein] reductase (n-C16:1) | 3-oxo-cis-palm-9-eoyl-[acyl-carrier protein] + H+ + NADPH => (R)-3-hydroxy-cis-palm-9-eoyl-[acyl-carrier protein] + NADP+ | cytosol | 1.1.1.100 | WP_027467476.1 or WP_027467926.1 | -
3-hydroxyacyl-[acyl-carrier-protein] dehydratase (n-C16:1) | (R)-3-hydroxy-cis-palm-9-eoyl-[acyl-carrier protein] => H2O + Trans-3-cis-9-palmitoleoyl-[acyl-carrier protein] | cytosol | 4.2.1.61 | WP_027468080.1 | -
Enoyl-[acyl-carrier-protein] reductase (NADH) (n-C16:1) | H+ + NADH + Trans-3-cis-9-palmitoleoyl-[acyl-carrier protein] => Cis-hexadec-9-enoyl-[acyl-carrier protein] (n-C16:1) + NAD+ | cytosol | 1.3.1.9 | WP_027468247.1 or WP_027469987.1 | -
3-oxoacyl-[acyl-carrier-protein] synthase (n-C18:1) | H+ + Cis-hexadec-9-enoyl-[acyl-carrier protein] (n-C16:1) + Malonyl-[acyl-carrier protein] => 3-oxo-cis-vacc-11-enoyl-[acyl-carrier protein] + Acyl carrier protein + CO2 | cytosol | 2.3.1.179 | WP_027467924.1 | -
3-oxoacyl-[acyl-carrier-protein] reductase (n-C18:1) | 3-oxo-cis-vacc-11-enoyl-[acyl-carrier protein] + H+ + NADPH => (R)-3-hydroxy-cis-vacc-11-enoyl-[acyl-carrier protein] + NADP+ | cytosol | 1.1.1.100 | WP_027467476.1 or WP_027467926.1 | -
3-hydroxyacyl-[acyl-carrier-protein] dehydratase (n-C18:1) | (R)-3-hydroxy-cis-vacc-11-enoyl-[acyl-carrier protein] => H2O + Trans-3-cis-11-vacceoyl-[acyl-carrier protein] | cytosol | 4.2.1.61 | WP_027468080.1 | -
Enoyl-[acyl-carrier-protein] reductase (NADH) (n-C18:1) | H+ + NADH + Trans-3-cis-11-vacceoyl-[acyl-carrier protein] => NAD+ + Cis-octadec-11-enoyl-[acyl-carrier protein] (n-C18:1) | cytosol | 1.3.1.9 | WP_027468247.1 or WP_027469987.1 | -
Enoyl-[acyl-carrier-protein] reductase (NADPH) (n-C18:1) | H+ + NADPH + Trans-3-cis-11-vacceoyl-[acyl-carrier protein] => NADP+ + Cis-octadec-11-enoyl-[acyl-carrier protein] (n-C18:1) | cytosol | 1.3.1.10 | WP_027468247.1 or WP_027469987.1 or WP_035852975.1 | -
Acyl-[acyl-carrier-protein] synthetase  (n-C16:0) | Acyl carrier protein + ATP + Hexadecanoate (n-C16:0) => AMP + Palmitoyl-ACP (n-C16:0ACP) + Diphosphate | cytosol | 6.2.1.20 | WP_027467459.1 or WP_084282357.1 or (WP_027467925.1 and WP_084282357.1) | -
Acyl-[acyl-carrier-protein] synthetase  (n-C16:1) | Acyl carrier protein + ATP + Hexadecenoate (n-C16:1) => AMP + Cis-hexadec-9-enoyl-[acyl-carrier protein] (n-C16:1) + Diphosphate | cytosol | - | WP_027467459.1 or WP_084282357.1 or (WP_027467925.1 and WP_084282357.1) | -
Acyl-[acyl-carrier-protein] synthetase  (n-C18:1) | Acyl carrier protein + ATP + Octadecenoate (n-C18:1) => AMP + Cis-octadec-11-enoyl-[acyl-carrier protein] (n-C18:1) + Diphosphate | cytosol | - | WP_027467459.1 or WP_084282357.1 or (WP_027467925.1 and WP_084282357.1) | -
Acyl-[acyl-carrier-protein] synthetase  (n-C18:0) | Acyl carrier protein + ATP + Octadecanoate (n-C18:0) => AMP + Octadecanoyl-ACP (n-C18:0ACP) + Diphosphate | cytosol | 6.2.1.20 | WP_027467459.1 or (WP_027467925.1 and WP_084282357.1) | -
Acyl-[acyl-carrier-protein] synthetase  (n-C12:0) | Acyl carrier protein + ATP + Dodecanoate (n-C12:0) => AMP + Dodecanoyl-ACP (n-C12:0ACP) + Diphosphate | cytosol | 6.2.1. | WP_027467459.1 or (WP_027467925.1 and WP_084282357.1) | -
Acyl-[acyl-carrier-protein] synthetase  (n-C10:0) | Acyl carrier protein + ATP + Decanoate (n-C10:0) => AMP + Decanoyl-ACP (n-C10:0ACP) + Diphosphate | cytosol | 6.2.1.20 | WP_027467459.1 or (WP_027467925.1 and WP_084282357.1) | -
Fatty-acyl-ACP hydrolase | Decanoyl-ACP (n-C10:0ACP) + H2O => Acyl carrier protein + Decanoate (n-C10:0) + H+ | cytosol | 3.1.2.21 | - | -
Acyl-[acyl-carrier-protein] synthetase  (n-C8:0) | Acyl carrier protein + ATP + Octanoate (n-C8:0) => AMP + Octanoyl-ACP (n-C8:0ACP) + Diphosphate | cytosol | 6.2.1. | WP_027467459.1 or (WP_027467925.1 and WP_084282357.1) | -
Fatty-acyl-ACP hydrolase | H2O + Octanoyl-ACP (n-C8:0ACP) => Acyl carrier protein + H+ + Octanoate (n-C8:0) | cytosol | 3.1.2.21 | - | -
Enoyl-[acyl-carrier-protein] reductase (NADPH) (n-C16:1) | H+ + NADPH + Trans-3-cis-9-palmitoleoyl-[acyl-carrier protein] => Cis-hexadec-9-enoyl-[acyl-carrier protein] (n-C16:1) + NADP+ | cytosol | 1.3.1.10 | WP_027468247.1 or WP_027469987.1 or WP_035852975.1 | -
Enoyl-[acyl-carrier-protein] reductase (NADPH) (n-C16:0) | H+ + NADPH + Trans-Hexadec-2-enoyl-[acyl-carrier protein] => NADP+ + Palmitoyl-ACP (n-C16:0ACP) | cytosol | 1.3.1.10 | WP_027468247.1 or WP_027469987.1 or WP_035852975.1 | -
Enoyl-[acyl-carrier-protein] reductase (NADPH) (n-C14:0) | H+ + NADPH + Trans-Tetradec-2-enoyl-[acyl-carrier protein] => Myristoyl-ACP (n-C14:0ACP) + NADP+ | cytosol | 2.3.1.86 | WP_027468247.1 or WP_027469987.1 or WP_035852975.1 | -
Enoyl-[acyl-carrier-protein] reductase (NADPH) (n-C12:0) | H+ + NADPH + Trans-Dodec-2-enoyl-[acyl-carrier protein] => Dodecanoyl-ACP (n-C12:0ACP) + NADP+ | cytosol | 2.3.1.86 | WP_027468247.1 or WP_027469987.1 or WP_035852975.1 | -
Enoyl-[acyl-carrier-protein] reductase (NADPH) (n-C10:0) | H+ + NADPH + Trans-Dec-2-enoyl-[acyl-carrier protein] => Decanoyl-ACP (n-C10:0ACP) + NADP+ | cytosol | 2.3.1.86 | WP_027468247.1 or WP_027469987.1 or WP_035852975.1 | -
Trans-2-decenoyl-ACP isomerase | Trans-Dec-2-enoyl-[acyl-carrier protein] <=> Cis-dec-3-enoyl-[acyl-carrier protein] (n-C10:1) | cytosol | - | - | -
3-oxoacyl-[acyl-carrier-protein] synthase (n-C12:1) | Cis-dec-3-enoyl-[acyl-carrier protein] (n-C10:1) + H+ + Malonyl-[acyl-carrier protein] => 3-oxo-cis-dodec-5-enoyl-[acyl-carrier protein] + Acyl carrier protein + CO2 | cytosol | 2.3.1.41 | WP_027467924.1 | -
3-oxoacyl-[acyl-carrier-protein] reductase (n-C12:1) | 3-oxo-cis-dodec-5-enoyl-[acyl-carrier protein] + H+ + NADPH => (R)-3-hydroxy-cis-dodec-5-enoyl-[acyl-carrier protein] + NADP+ | cytosol | 1.1.1.100 | WP_027467476.1 or WP_027467926.1 | -
3-hydroxyacyl-[acyl-carrier-protein] dehydratase (n-C12:1) | (R)-3-hydroxy-cis-dodec-5-enoyl-[acyl-carrier protein] => H2O + Trans-3-cis-5-dodecenoyl-[acyl-carrier protein] | cytosol | 4.2.1.61 | WP_027468080.1 | -
Enoyl-[acyl-carrier-protein] reductase (NADH) (n-C12:1) | H+ + NADH + Trans-3-cis-5-dodecenoyl-[acyl-carrier protein] => Cis-dodec-5-enoyl-[acyl-carrier protein] (n-C12:1) + NAD+ | cytosol | 1.3.1.9 | WP_027468247.1 or WP_027469987.1 | -
3-oxoacyl-[acyl-carrier-protein] synthase (n-C14:1) | Cis-dodec-5-enoyl-[acyl-carrier protein] (n-C12:1) + H+ + Malonyl-[acyl-carrier protein] => 3-oxo-cis-myristol-7-eoyl-[acyl-carrier protein] + Acyl carrier protein + CO2 | cytosol | 2.3.1.41 | WP_027467924.1 | -
3-oxoacyl-[acyl-carrier-protein] reductase (n-C14:1) | 3-oxo-cis-myristol-7-eoyl-[acyl-carrier protein] + H+ + NADPH => (R)-3-hydroxy-cis-myristol-7-eoyl-[acyl-carrier protein] + NADP+ | cytosol | 1.1.1.100 | WP_027467476.1 or WP_027467926.1 | -
3-hydroxyacyl-[acyl-carrier-protein] dehydratase (n-C14:1) | (R)-3-hydroxy-cis-myristol-7-eoyl-[acyl-carrier protein] => H2O + Trans-3-cis-7-myristoleoyl-[acyl-carrier protein] | cytosol | 4.2.1.61 | WP_027468080.1 | -
Enoyl-[acyl-carrier-protein] reductase (NADH) (n-C14:1) | H+ + NADH + Trans-3-cis-7-myristoleoyl-[acyl-carrier protein] => NAD+ + Cis-tetradec-7-enoyl-[acyl-carrier protein] (n-C14:1) | cytosol | 1.3.1.9 | WP_027468247.1 or WP_027469987.1 | -
Enoyl-[acyl-carrier-protein] reductase (NADPH) (n-C14:1) | H+ + NADPH + Trans-3-cis-7-myristoleoyl-[acyl-carrier protein] => NADP+ + Cis-tetradec-7-enoyl-[acyl-carrier protein] (n-C14:1) | cytosol | 1.3.1.10 | WP_027468247.1 or WP_027469987.1 or WP_035852975.1 | -
Enoyl-[acyl-carrier-protein] reductase (NADPH) (n-C12:1) | H+ + NADPH + Trans-3-cis-5-dodecenoyl-[acyl-carrier protein] => Cis-dodec-5-enoyl-[acyl-carrier protein] (n-C12:1) + NADP+ | cytosol | 1.3.1.10 | WP_027468247.1 or WP_027469987.1 or WP_035852975.1 | -
Enoyl-[acyl-carrier-protein] reductase (NADPH) (n-C8:0) | H+ + NADPH + Trans-Oct-2-enoyl-[acyl-carrier protein] => NADP+ + Octanoyl-ACP (n-C8:0ACP) | cytosol | 2.3.1.86 | WP_027468247.1 or WP_027469987.1 or WP_035852975.1 | -
Enoyl-[acyl-carrier-protein] reductase (NADPH) (n-C6:0) | H+ + NADPH + Trans-Hex-2-enoyl-[acyl-carrier protein] => Hexanoyl-ACP (n-C6:0ACP) + NADP+ | cytosol | 2.3.1.86 | WP_027468247.1 or WP_027469987.1 or WP_035852975.1 | -
Enoyl-[acyl-carrier-protein] reductase (NADPH) (n-C4:0) | But-2-enoyl-[acyl-carrier protein] + H+ + NADPH => Butyryl-ACP (n-C4:0ACP) + NADP+ | cytosol | 2.3.1.86 | WP_027468247.1 or WP_027469987.1 or WP_035852975.1 | -
D-alanine-D-alanine ligase (reversible) | 2 D-Alanine + ATP <=> ADP + D-Alanyl-D-alanine + H+ + Phosphate | cytosol | 6.3.2.4 | WP_027468634.1 | -
UDP-N-acetylmuramoyl-L-alanyl-D-glutamyl-meso-2,6-diaminopimeloyl-D-alanyl-D-alanine synthetase | D-Alanyl-D-alanine + ATP + UDP-N-acetylmuramoyl-L-alanyl-D-gamma-glutamyl-meso-2,6-diaminopimelate => ADP + H+ + Phosphate + UDP-N-acetylmuramoyl-L-alanyl-D-glutamyl-meso-2,6-diaminopimeloyl-D-alanyl-D-alanine | cytosol | 6.3.2.10 | WP_027468628.1 | -
Phospho-N-acetylmuramoyl-pentapeptide-transferase (meso-2,6-diaminopimelate) | Undecaprenyl phosphate + UDP-N-acetylmuramoyl-L-alanyl-D-glutamyl-meso-2,6-diaminopimeloyl-D-alanyl-D-alanine => Undecaprenyl-diphospho-N-acetylmuramoyl-L-alanyl-D-glutamyl-meso-2,6-diaminopimeloyl-D-alanyl-D-alanine + UMP | cytosol | 2.7.8.13 | WP_027468629.1 | -
UDP-N-acetylglucosamine-N-acetylmuramyl-(pentapeptide)pyrophosphoryl-undecaprenol N-acetylglucosamine transferase | UDP-N-acetyl-D-glucosamine + Undecaprenyl-diphospho-N-acetylmuramoyl-L-alanyl-D-glutamyl-meso-2,6-diaminopimeloyl-D-alanyl-D-alanine => H+ + Undecaprenyl-diphospho-N-acetylmuramoyl-(N-acetylglucosamine)-L-ala-D-glu-meso-2,6-diaminopimeloyl-D-ala-D-ala + UDP | cytosol | 2.4.1.227 | WP_084282501.1 | -
Fatty-acid-CoA ligase (decanoate transport via vectoral Co-A coupling) | ATP [cytosol] + CoA [cytosol] + Decanoate (n-C10:0) [periplasm] + H+ [periplasm] => AMP [cytosol] + Decanoyl-CoA (n-C10:0CoA) [cytosol] + H+ [cytosol] + Diphosphate [cytosol] | several | - | WP_027467590.1 | -
Fatty-acid-CoA thioesterase (decanoate) | Decanoyl-CoA (n-C10:0CoA) + H2O => CoA + Decanoate (n-C10:0) + H+ | cytosol | 3.1.2.2 | - | -
Fatty-acid-CoA ligase (dodecanoate transport via vectoral Co-A coupling) | ATP [cytosol] + CoA [cytosol] + Dodecanoate (n-C12:0) [periplasm] + H+ [periplasm] => AMP [cytosol] + Dodecanoyl-CoA (n-C12:0CoA) [cytosol] + H+ [cytosol] + Diphosphate [cytosol] | several | - | WP_027467590.1 | -
Fatty-acid-CoA thioesterase (dodecanoate) | Dodecanoyl-CoA (n-C12:0CoA) + H2O => CoA + Dodecanoate (n-C12:0) + H+ | cytosol | 3.1.2.2 | - | -
Fatty-acid-CoA ligase (tetradecanoate transport via vectoral Co-A coupling) | ATP [cytosol] + CoA [cytosol] + H+ [periplasm] + Tetradecanoate (n-C14:0) [periplasm] => AMP [cytosol] + H+ [cytosol] + Diphosphate [cytosol] + Tetradecanoyl-CoA (n-C14:0CoA) [cytosol] | several | - | WP_027467590.1 | -
Fatty-acid-CoA thioesterase (tetradecanoate) | H2O + Tetradecanoyl-CoA (n-C14:0CoA) => CoA + H+ + Tetradecanoate (n-C14:0) | cytosol | 3.1.2.2 | WP_027469341.1 | -
Fatty-acid-CoA ligase (tetradecenoate transport via vectoral Co-A coupling) | ATP [cytosol] + CoA [cytosol] + H+ [periplasm] + Tetradecenoate (n-C14:1) [periplasm] => AMP [cytosol] + H+ [cytosol] + Diphosphate [cytosol] + Tetradecenoyl-CoA (n-C14:1CoA) [cytosol] | several | - | WP_027467590.1 | -
Fatty-acid-CoA ligase (hexadecanoate transport via vectoral Co-A coupling) | ATP [cytosol] + CoA [cytosol] + H+ [periplasm] + Hexadecanoate (n-C16:0) [periplasm] => AMP [cytosol] + H+ [cytosol] + Palmitoyl-CoA (n-C16:0CoA) [cytosol] + Diphosphate [cytosol] | several | - | WP_027467590.1 | -
Fatty-acid-CoA thioesterase (hexadecanoate) | H2O + Palmitoyl-CoA (n-C16:0CoA) => CoA + H+ + Hexadecanoate (n-C16:0) | cytosol | 3.1.2.22 | WP_027469341.1 | -
Fatty-acid-CoA ligase (hexadecenoate transport via vectoral Co-A coupling) | ATP [cytosol] + CoA [cytosol] + H+ [periplasm] + Hexadecenoate (n-C16:1) [periplasm] => AMP [cytosol] + H+ [cytosol] + Hexadecenoyl-CoA (n-C16:1CoA) [cytosol] + Diphosphate [cytosol] | several | - | WP_027467590.1 | -
Fatty-acid-CoA thioesterase (hexadecenoate) | H2O + Hexadecenoyl-CoA (n-C16:1CoA) => CoA + H+ + Hexadecenoate (n-C16:1) | cytosol | - | WP_027469341.1 | -
Fatty-acid-CoA ligase (octadecanoate transport via vectoral Co-A coupling) | ATP [cytosol] + CoA [cytosol] + H+ [periplasm] + Octadecanoate (n-C18:0) [periplasm] => AMP [cytosol] + H+ [cytosol] + Diphosphate [cytosol] + Stearoyl-CoA (n-C18:0CoA) [cytosol] | several | - | WP_027467590.1 | -
Fatty-acid-CoA thioesterase (octadecanoate) | H2O + Stearoyl-CoA (n-C18:0CoA) => CoA + H+ + Octadecanoate (n-C18:0) | cytosol | 3.1.2.2 | - | -
Fatty-acid-CoA ligase (octadecenoate transport via vectoral Co-A coupling) | ATP [cytosol] + CoA [cytosol] + H+ [periplasm] + Octadecenoate (n-C18:1) [periplasm] => AMP [cytosol] + H+ [cytosol] + Octadecenoyl-CoA (n-C18:1CoA) [cytosol] + Diphosphate [cytosol] | several | - | WP_027467590.1 | -
Fatty-acid-CoA ligase (hexanoate transport via vectoral Co-A coupling) | ATP [cytosol] + CoA [cytosol] + H+ [periplasm] + Hexanoate (n-C6:0) [periplasm] => AMP [cytosol] + H+ [cytosol] + Hexanoyl-CoA (n-C6:0CoA) [cytosol] + Diphosphate [cytosol] | several | - | WP_027467590.1 | -
Fatty-acid-CoA ligase (octanoate transport via vectoral Co-A coupling) | ATP [cytosol] + CoA [cytosol] + H+ [periplasm] + Octanoate (n-C8:0) [periplasm] => AMP [cytosol] + H+ [cytosol] + Octanoyl-CoA (n-C8:0CoA) [cytosol] + Diphosphate [cytosol] | several | - | WP_027467590.1 | -
Fatty-acid-CoA thioesterase (octanoate) | H2O + Octanoyl-CoA (n-C8:0CoA) => CoA + H+ + Octanoate (n-C8:0) | cytosol | - | - | -
Glucosamine-1-phosphate N-acetyltransferase | Acetyl-CoA + D-Glucosamine 1-phosphate => N-Acetyl-D-glucosamine 1-phosphate + CoA + H+ | cytosol | 2.3.1.157 | WP_027468215.1 | -
UDP-N-acetylglucosamine diphosphorylase | N-Acetyl-D-glucosamine 1-phosphate + H+ + UTP => Diphosphate + UDP-N-acetyl-D-glucosamine | cytosol | 2.7.7.23 | WP_027468215.1 | -
UDP-N-acetylglucosamine 1-carboxyvinyltransferase | Phosphoenolpyruvate + UDP-N-acetyl-D-glucosamine => Phosphate + UDP-N-acetyl-3-O-(1-carboxyvinyl)-D-glucosamine | cytosol | 2.5.1.7 | WP_027469829.1 | -
UDP-N-acetylenolpyruvoylglucosamine reductase | H+ + NADPH + UDP-N-acetyl-3-O-(1-carboxyvinyl)-D-glucosamine => NADP+ + UDP-N-acetylmuramate | cytosol | 1.3.1.98 | WP_027467860.1 | -
UDP-N-acetylmuramoyl-L-alanine synthetase | L-Alanine + ATP + UDP-N-acetylmuramate => ADP + H+ + Phosphate + UDP-N-acetylmuramoyl-L-alanine | cytosol | 6.3.2.8 | WP_027468633.1 | -
UDP-N-acetylmuramoyl-L-alanyl-D-glutamate synthetase | ATP + D-Glutamate + UDP-N-acetylmuramoyl-L-alanine => ADP + H+ + Phosphate + UDP-N-acetylmuramoyl-L-alanyl-D-glutamate | cytosol | 6.3.2.9 | WP_027468630.1 | -
UDP-N-acetylmuramoyl-L-alanyl-D-glutamyl-meso-2,6-diaminopimelate synthetase | Meso-2,6-Diaminoheptanedioate + ATP + UDP-N-acetylmuramoyl-L-alanyl-D-glutamate => ADP + H+ + Phosphate + UDP-N-acetylmuramoyl-L-alanyl-D-gamma-glutamyl-meso-2,6-diaminopimelate | cytosol | 6.3.2.13 | WP_027468627.1 | -
Alpha-D-glucose cytidylyltransferase | CTP + D-Glucose 1-phosphate + H+ <=> Diphosphate + CDP-glucose | cytosol | 2.7.7.33 | - | -
CDP glucose 4 6 dehydratase | CDP-glucose => H2O + CDP-4-dehydro-6-deoxy-D-glucose | cytosol | 4.2.1.45 | - | -
CDP 4 dehydro 6 deoxyglucose reductase | H+ + NADH + CDP-4-dehydro-6-deoxy-D-glucose => H2O + NAD+ + CDP-4-dehydro-3-6-dideoxy-D-glucose | cytosol | - | - | -
CDP abequose synthase | H+ + NADH + CDP-4-dehydro-3-6-dideoxy-D-glucose => NAD+ + CDP-abequose | cytosol | - | - | -
Abequosyl transferase | CDP-abequose + Undecaprenyl diphosphate galactose-rhamnose-mannose => CDP + H+ + Undecaprenyl diphosphate galactose-rhamnose-mannose-abequose | cytosol | - | - | -
O-antigen Acetyl-Transferase | Acetyl-CoA + Undecaprenyl diphosphate galactose-rhamnose-mannose-abequose => CoA + Undecaprenyl diphosphate galactose-rhamnose-mannose-abequose-acetyl | cytosol | - | - | -
Glucose-1-phosphate thymidylyltransferase | DTTP + D-Glucose 1-phosphate + H+ => DTDPglucose + Diphosphate | cytosol | 2.7.7.24 | WP_027468023.1 or WP_027469016.1 | -
DTDPglucose 4,6-dehydratase | DTDPglucose => DTDP-4-dehydro-6-deoxy-D-glucose + H2O | cytosol | 4.2.1.46 | WP_027469018.1 or WP_051534467.1 | -
DTDP-4-dehydrorhamnose 3,5-epimerase | DTDP-4-dehydro-6-deoxy-D-glucose => DTDP-4-dehydro-6-deoxy-L-mannose | cytosol | 5.1.3.13 | WP_027468026.1 or WP_035853466.1 | -
DTDP-4-dehydrorhamnose reductase | DTDP-4-dehydro-6-deoxy-L-mannose + H+ + NADPH => DTDP-L-rhamnose + NADP+ | cytosol | 1.1.1.133 | WP_027469017.1 | -
Rhamnosyl transferase | DTDP-L-rhamnose + Undecaprenyl diphosphate galactose => DTDP + H+ + Undecaprenyl diphosphate galactose-rhamnose | cytosol | - | - | -
Mannosyl transferase | GDP-D-mannose + Undecaprenyl diphosphate galactose-rhamnose => GDP + H+ + Undecaprenyl diphosphate galactose-rhamnose-mannose | cytosol | - | - | -
UTP-glucose-1-phosphate uridylyltransferase (irreversible) | D-Glucose 1-phosphate + H+ + UTP => Diphosphate + UDPglucose | cytosol | 2.7.7.9 | WP_027468022.1 | -
UDPglucose 6-dehydrogenase | H2O + 2 NAD+ + UDPglucose => 3 H+ + 2 NADH + UDP-D-glucuronate | cytosol | 1.1.1.22 | WP_027469063.1 | -
Glutamine-fructose-6-phosphate transaminase | D-Fructose 6-phosphate + L-Glutamine => D-Glucosamine 6-phosphate + L-Glutamate | cytosol | 2.6.1.16 | WP_027467866.1 or WP_051534803.1 | -
Phosphoglucosamine mutase | D-Glucosamine 1-phosphate <=> D-Glucosamine 6-phosphate | cytosol | 5.4.2.10 | WP_027467726.1 | -
Glutamate racemase | D-Glutamate <=> L-Glutamate | cytosol | 5.1.1.3 | WP_027468009.1 | -
Myo-inositol 1-phosphatase | H2O + 1D-myo-Inositol 1-phosphate => Myo-Inositol + Phosphate | cytosol | 3.1.3.25 | WP_027467593.1 or WP_035853720.1 or WP_084282444.1 | -
Phosphlipase A (phosphatidylethanolamine) | H2O + 0.02 Phosphatidylethanolamine (ecoli) => H+ + 0.36 Hexadecanoate (n-C16:0) + 0.07 Hexadecenoate (n-C16:1) + 0.5 Octadecenoate (n-C18:1) + 0.02 Tetradecanoate (n-C14:0) + 0.05 Tetradecenoate (n-C14:1) + 0.02 Acyl-glycerophosphoethanolamine (E.coli) | cytosol | - | WP_084282710.1 | -
Lysophospholipase L (acyl-glycerophosphoethanolamine) | H2O + 0.02 Acyl-glycerophosphoethanolamine (E.coli) => Sn-Glycero-3-phosphoethanolamine + H+ + 0.36 Hexadecanoate (n-C16:0) + 0.07 Hexadecenoate (n-C16:1) + 0.5 Octadecenoate (n-C18:1) + 0.02 Tetradecanoate (n-C14:0) + 0.05 Tetradecenoate (n-C14:1) | cytosol | - | - | -
Undecaprenyl-diphosphatase | H2O + Undecaprenyl diphosphate => H+ + Phosphate + Undecaprenyl phosphate | cytosol | - | WP_027468602.1 | -
Undecaprenol-phosphate galactosephosphotransferase | 2 H+ + Undecaprenyl phosphate + UDPgalactose => UMP + Undecaprenyl diphosphate galactose | cytosol | - | - | -
Undecaprenyl phosphate 4-amino-4-deoxy L-arabinose synthase | Undecaprenyl phosphate + Uridine 5''-diphospho-{beta}-4-deoxy-4-amino-L-arabinose => Undecaprenyl phosphate-4-amino-4-deoxy-L-arabinose + UDP | cytosol | - | WP_051534551.1 | -
GDP-mannose phyrophosphatase | GDP-D-mannose + H2O => GMP + 2 H+ + D-Mannose 1-phosphate | cytosol | 3.6.1.21 | - | -
Mannose-1-phosphate guanylyltransferase (GDP) | GDP + H+ + D-Mannose 1-phosphate => GDP-D-mannose + Phosphate | cytosol | 2.7.7.22 | WP_027467831.1 | -

Subsystem: Cell Envelope Biosynthesis